Organism: Corticibacter populi. Proteins placed by automatic annotation (unreviewed entries).

Member: anhydro-N-acetylmuramic acid kinase (EC 2.7.1.170). Genes: anmK (D8I35_00680, A0A3M6R0S5)
  1,6-anhydro-N-acetyl-beta-muramate + ATP + H2O = N-acetyl-D-muramate 6-phosphate + ADP + H(+) [RHEA:24952]

Pathway: 1,6-anhydro-N-acetylmuramate degradation (amino-sugar metabolism) in Corticibacter populi.
